Glycerolipid metabolism in [Corallococcus] sp. CAG:1435 (metagenomic species pangenome msp_1186)
Subsystem of Gut microbiome atlas model msp_1186, a genome-scale metabolic model of [Corallococcus] sp. CAG:1435 (metagenomic species pangenome msp_1186). It holds 11 reactions.
The model file names no subsystems; reactions are grouped by the subsystem or pathway that their identifiers have in BiGG, VMH, KEGG or MetaCyc, so a group may be only a fragment of its pathway.

reaction | equation | compartment | EC | gene rule | PMID
Glycerol:NAD+ oxidoreductase | NADH + H+ + D-Glyceraldehyde -> NAD + Glycerol | cytosol | 1.1.1.1, 1.1.1.2, 1.1.1.21, 1.1.1.72 | - | -
ATP:glycerol 3-phosphotransferase | ATP + Glycerol -> ADP + Glycerol-3-phosphate | cytosol | 2.7.1.30 | - | -
acyl-CoA:sn-glycerol-3-phosphate 1-O-acyltransferase | Glycerol-3-phosphate + Acyl-CoA -> CoA + 1-Acyl-sn-glycerol 3-phosphate | cytosol | 2.3.1.15 | - | -
1-acylglycerol-3-phosphate O-acyltransferase | 1-Acyl-sn-glycerol 3-phosphate + Acyl-CoA -> CoA + 1,2-diacyl-sn-glycerol 3-phosphate | cytosol | 2.3.1.51 | - | -
Glycerol:NADP+ oxidoreductase | NADPH + H+ + D-Glyceraldehyde -> NADP + Glycerol | cytosol | 1.1.1.1, 1.1.1.2, 1.1.1.21, 1.1.1.72 | - | -
ATP:1,2-diacylglycerol 3-phosphotransferase | ATP + 1,2-Diacyl-sn-glycerol -> ADP + 1,2-diacyl-sn-glycerol 3-phosphate | cytosol | 2.7.1.107 | - | -
1,2-Diacyl-sn-glycerol acylhydrolase | H2O + 1,2-Diacyl-sn-glycerol -> Carboxylic acid + H+ + Glyceride | cytosol | 3.1.1.3, 3.1.1.79 | - | -
Glycerol-ester acylhydrolase | H2O + Glyceride -> Carboxylic acid + H+ + Glycerol | cytosol | 3.1.1.23, 3.1.1.79 | - | -
UDPglucose:1,2-diacylglycerol 3-D-glucosyltransferase | UDP-glucose + 1,2-Diacyl-sn-glycerol <-> UDP + Glcbeta1->3acyl2Gro | cytosol | 2.4.1.157 | - | -
Diglucosyl diacylglycerol synthase | UDP-glucose + Glcbeta1->3acyl2Gro <-> UDP + Diglucosyl-diacylglycerol | cytosol | 2.4.1.- | - | -
Digalactosyl-diacylglycerol galactohydrolase | H2O + DGDG -> Galactose + MGDG | cytosol | 3.2.1.22 | - | -